Organism: Phyllostachys edulis
Source: MapMan bin assignment (PLAZA 5.0)

Genes assigned to this bin (2):
- PH02Gene08820
- PH02Gene14407

MapMan bin: Cell cycle organisation > mitosis and meiosis > meiotic recombination > DNA strand exchange > RPA presynaptic filament assembly factor complex > component RPA3
Identifier: 13.3.5.4.4.3
Parent bin: Cell cycle organisation > mitosis and meiosis > meiotic recombination > DNA strand exchange > RPA presynaptic filament assembly factor complex
